Central Metabolism in Thiohalomonas denitrificans HLD2
Subsystem of EMBL GEMs Thiohalomonas denitrificans HLD2, a genome-scale metabolic model of Thiohalomonas denitrificans HLD2. It holds 5 reactions and 7 genes.
The model file names no subsystems; reactions are grouped by the subsystem or pathway that their identifiers have in BiGG, VMH, KEGG or MetaCyc, so a group may be only a fragment of its pathway.

1. Glycerol-3-phosphate dehydrogenase (FAD), EC 1.1.99.5
   Flavin adenine dinucleotide oxidized + Glycerol 3-phosphate → Dihydroxyacetone phosphate + Flavin adenine dinucleotide reduced  (cytosol)
   Genes: WP_092996641.1

2. Inositol 2-dehydrogenase, EC 1.1.1.18
   Myo-Inositol + Nicotinamide adenine dinucleotide → H+ + Nicotinamide adenine dinucleotide - reduced + 2-Inosose  (cytosol)
   Genes: WP_092996647.1

3. Pyruvate synthase
   Coenzyme A + Pyruvate + Ferredoxin (oxidized form 4:2) → Acetyl-CoA + CO2 + H+ + Ferredoxin (reduced form 4:2)  (cytosol)
   Genes: WP_092994612.1

4. Pyruvate,phosphate dikinase., EC 2.7.9.1
   ATP + Phosphate + Pyruvate → AMP + H+ + Phosphoenolpyruvate + Diphosphate  (cytosol)
   Genes: WP_092994864.1

5. Ribulose-bisphosphate carboxylase, EC 4.1.1.39
   CO2 + H2O + D-Ribulose 1,5-bisphosphate → 2 3-Phospho-D-glycerate + 2 H+  (cytosol)
   Genes: WP_092996737.1 or (WP_092996755.1 and WP_092996758.1)

Genes: WP_092996641.1, WP_092996647.1, WP_092994612.1, WP_092994864.1, WP_092996737.1, WP_092996755.1, WP_092996758.1